Biosynthesis of antibiotics in Naumovozyma castellii (part 2 of 2)
Subsystem of ecModel_batch (Yeast-Species-GEMs, ec_Naumovozyma_castellii_GEM), a genome-scale metabolic model of Naumovozyma castellii. It holds 382 reactions and 200 genes.

- 3-oxooctadecanoyl-CoA + CoA => acetyl-CoA + palmitoyl-CoA in the peroxisome. acetyl-CoA C-acyltransferase (palmitoyl-CoA) (EC 2.3.1.16), encoded by POT1.
- acetyl-CoA + H2O + oxaloacetate => citrate + CoA + H+ in the peroxisome. citrate synthase, peroxisomal (EC 2.3.3.16), encoded by CIT2.
- 3-oxohexacosanoyl-CoA + CoA => acetyl-CoA + tetracosanoyl-CoA in the peroxisome. acetyl-CoA C-acyltransferase (tetracosanoyl-CoA) (EC 2.3.1.16), encoded by POT1.
- 3-oxopalmitoyl-CoA + CoA => acetyl-CoA + myristoyl-CoA in the peroxisome. acetyl-CoA C-acyltransferase (myristoyl-CoA) (EC 2.3.1.16), encoded by POT1.
- 3-oxotetradecanoyl-CoA + CoA => acetyl-CoA + lauroyl-CoA in the peroxisome. acetyl-CoA C-acyltransferase (lauroyl-CoA) (EC 2.3.1.16), encoded by POT1.
- 3-oxodecanoyl-CoA + CoA => acetyl-CoA + octanoyl-CoA in the peroxisome. acetyl-CoA C-acyltransferase (octanoyl-CoA) (EC 2.3.1.16), encoded by POT1.
- 3-oxolauroyl-CoA + CoA => acetyl-CoA + decanoyl-CoA in the peroxisome. acetyl-CoA C-acyltransferase (decanoyl-CoA) (EC 2.3.1.16), encoded by POT1.
- acetate + ATP + CoA => acetyl-CoA + AMP + diphosphate in the nucleus. acetyl-CoA synthetase nuclear (EC 6.2.1.1), encoded by ACS2.
- 2-oxoglutarate + acetyl-CoA + H2O => CoA + H+ + homocitrate in the nucleus. homocitrate synthase (EC 2.3.3.14), encoded by NCAS0E03640 or LYS20.
- AMP + H+ + H2O => ammonium + IMP in the cytoplasm. adenosine monophosphate deaminase (EC 3.5.4.6), encoded by AMD1.
- acetaldehyde + H+ + NADH => ethanol + NAD in the mitochondrion. mitochondrial alcohol dehydrogenase (EC 1.1.1.1), encoded by ADH3.
- 2-methylbutanal + H+ + NADH => 2-methylbutanol + NAD in the mitochondrion. aldehyde dehydrogenase (2-methylbutanol, NAD) (EC 1.1.1.1), encoded by ADH3.
- H+ + NADH + phenylacetaldehyde => 2-phenylethanol + NAD in the mitochondrion. aldehyde dehydrogenase (2-phenylethanol, NAD) (EC 1.1.1.1), encoded by ADH3.
- H+ + NADPH + phenylacetaldehyde => 2-phenylethanol + NADP(+) in the cytoplasm. aldehyde dehydrogenase (2-phenylethanol, NADP) (EC 1.1.1.2), encoded by NCAS0C03020 or ADH6.
- acetaldehyde + H2O + NAD => acetate + 2 H+ + NADH in the mitochondrion. aldehyde dehydrogenase (acetylaldehyde, NAD) (EC 1.2.1.5), encoded by ALD4.
- acetate [mitochondrion] + ATP [mitochondrion] + CoA [mitochondrion] + 4.1708e-06 prot_G0VBT2 [cytoplasm] => acetyl-CoA [mitochondrion] + AMP [mitochondrion] + diphosphate [mitochondrion]. acetyl-CoA synthetase (No1), encoded by NCAS0B03240.
- 2 acetyl-CoA => acetoacetyl-CoA + CoA in the mitochondrion. acetyl-CoA C-acetyltransferase (EC 2.3.1.9), encoded by ERG10.
- acetoacetyl-CoA + CoA => 2 acetyl-CoA in the mitochondrion. acetyl-CoA C-acetyltransferase (reversible) (EC 2.3.1.9), encoded by ERG10.
- acetyl-CoA + H2O + oxaloacetate => citrate + CoA + H+ in the mitochondrion. citrate synthase (EC 2.3.3.1), encoded by CIT1 or CIT3.
- citrate => cis-aconitate + H2O in the mitochondrion. citrate to cis-aconitate(3-) (EC 4.2.1.3), encoded by ACO1.
- cis-aconitate + H2O => isocitrate in the mitochondrion. cis-aconitate(3-) to isocitrate (EC 4.2.1.3), encoded by ACO1.
- isocitrate + NAD => 2-oxoglutarate + CO2 + NADH in the mitochondrion. isocitrate dehydrogenase (NAD+) (EC 1.1.1.41), encoded by IDH1 and IDH2.
- 2-oxoglutarate + acetyl-CoA + H2O => CoA + H+ + homocitrate in the mitochondrion. homocitrate synthase (EC 2.3.3.14), encoded by NCAS0E03640 or LYS20.
- homocitrate [mitochondrion] + 0.00011111 prot_G0VBM4 [cytoplasm] => but-1-ene-1,2,4-tricarboxylic acid [mitochondrion] + H2O [mitochondrion]. 2-methylcitrate dehydratase (No1), encoded by LYS4.
- but-1-ene-1,2,4-tricarboxylic acid + H2O => pmet_r_0542 in the mitochondrion. homoacontinate hydratase (arm), encoded by ACO2 or LYS4.
- pmet_r_0542 [mitochondrion] + 0.00037037 prot_G0VG80 [cytoplasm] => homoisocitrate [mitochondrion]. homoacontinate hydratase (No1), encoded by ACO2.
- homoisocitrate + NAD => 2-oxoadipic acid + CO2 + H+ + NADH in the mitochondrion. homoisocitrate dehydrogenase (EC 1.1.1.87), encoded by LYS12.
- homoisocitrate => pmet_r_0542_REV in the mitochondrion. homoacontinate hydratase (reversible) (arm), encoded by ACO2 or LYS4.
- 1.382e-10 prot_G0VG80 [cytoplasm] + pmet_r_0542_REV [mitochondrion] => but-1-ene-1,2,4-tricarboxylic acid [mitochondrion] + H2O [mitochondrion]. homoacontinate hydratase (reversible) (No1), encoded by ACO2.
- but-1-ene-1,2,4-tricarboxylic acid [mitochondrion] + H2O [mitochondrion] + 0.00011111 prot_G0VBM4 [cytoplasm] => homocitrate [mitochondrion]. 2-methylcitrate dehydratase (reversible) (No1), encoded by LYS4.
- 0.00011111 prot_G0VBM4 [cytoplasm] + pmet_r_0542_REV [mitochondrion] => but-1-ene-1,2,4-tricarboxylic acid [mitochondrion] + H2O [mitochondrion]. homoacontinate hydratase (reversible) (No2), encoded by LYS4.
- 0.00011111 prot_G0VBM4 [cytoplasm] + pmet_r_0542 [mitochondrion] => homoisocitrate [mitochondrion]. homoacontinate hydratase (No2), encoded by LYS4.
- 2-oxoglutarate [mitochondrion] + L-isoleucine [mitochondrion] + 2.584e-07 prot_G0VL14 [cytoplasm] => (S)-3-methyl-2-oxopentanoate [mitochondrion] + L-glutamate [mitochondrion]. isoleucine transaminase (No1), encoded by BAT1.
- (S)-3-methyl-2-oxopentanoate [mitochondrion] + L-glutamate [mitochondrion] + 2.584e-07 prot_G0VL14 [cytoplasm] => 2-oxoglutarate [mitochondrion] + L-isoleucine [mitochondrion]. isoleucine transaminase (reversible) (No1), encoded by BAT1.
- 2-oxoglutarate [mitochondrion] + erythro-4-hydroxy-L-glutamic acid [mitochondrion] + 8.6266e-07 prot_G0V6N5 [cytoplasm] => 4-hydroxy-2-oxoglutarate [mitochondrion] + L-glutamate [mitochondrion]. L-erythro-4-hydroxyglutamate:2-oxoglutarate aminotransferase (No1), encoded by AAT1.
- 2-acetamido-5-oxopentanoate + L-glutamate => 2-oxoglutarate + N(2)-acetyl-L-ornithine in the mitochondrion. acteylornithine transaminase (EC 2.6.1.11), encoded by ARG8.
- 2-oxoglutarate [mitochondrion] + L-leucine [mitochondrion] + 3.0933e-07 prot_G0VL14 [cytoplasm] => 4-methyl-2-oxopentanoate [mitochondrion] + L-glutamate [mitochondrion]. leucine transaminase (No1), encoded by BAT1.
- 4-methyl-2-oxopentanoate [mitochondrion] + L-glutamate [mitochondrion] + 2.584e-07 prot_G0VL14 [cytoplasm] => 2-oxoglutarate [mitochondrion] + L-leucine [mitochondrion]. leucine transaminase (reversible) (No1), encoded by BAT1.
- 2-oxoglutarate [mitochondrion] + H+ [mitochondrion] + lipoamide [mitochondrion] + 4.2801e-07 prot_G0VKJ3 [cytoplasm] + 4.2801e-07 prot_G0V9W9 [cytoplasm] + 4.2801e-07 prot_G0VBW9 [cytoplasm] => CO2 [mitochondrion] + S(8)-succinyldihydrolipoamide [mitochondrion]. oxoglutarate dehydrogenase (lipoamide) (No1), encoded by KGD2 and NCAS0J00500 and KGD1.
- CoA [mitochondrion] + S(8)-succinyldihydrolipoamide [mitochondrion] + 3.0899e-07 prot_G0VKJ3 [cytoplasm] + 3.0899e-07 prot_G0V9W9 [cytoplasm] + 3.0899e-07 prot_G0VBW9 [cytoplasm] => dihydrolipoamide [mitochondrion] + succinyl-CoA [mitochondrion]. oxoglutarate dehydrogenase (dihydrolipoamide S-succinyltransferase) (No1), encoded by KGD2 and NCAS0J00500 and KGD1.
- dihydrolipoamide + NAD => pmet_r_0505 in the mitochondrion. glycine-cleavage complex (lipoamide) (arm), encoded by (GCV3 and GCV1 and NCAS0J00500 and GCV2) or (KGD2 and NCAS0J00500 and KGD1).
- 3.0899e-07 prot_G0V763 [cytoplasm] + 3.0899e-07 prot_G0V801 [cytoplasm] + 3.0899e-07 prot_G0VEH3 [cytoplasm] + 3.0899e-07 prot_G0VKJ3 [cytoplasm] + pmet_r_0505 [mitochondrion] => H+ [mitochondrion] + lipoamide [mitochondrion] + NADH [mitochondrion]. glycine-cleavage complex (lipoamide) (No1), encoded by GCV3 and GCV1 and NCAS0J00500 and GCV2.
- H+ [mitochondrion] + L-glycine [mitochondrion] + lipoamide [mitochondrion] + 4.2801e-07 prot_G0V763 [cytoplasm] + 4.2801e-07 prot_G0V801 [cytoplasm] + 4.2801e-07 prot_G0VEH3 [cytoplasm] + 4.2801e-07 prot_G0VKJ3 [cytoplasm] => CO2 [mitochondrion] + S(8)-aminomethyldihydrolipoamide [mitochondrion]. glycine-cleavage complex (lipoamide) (No1), encoded by GCV3 and GCV1 and NCAS0J00500 and GCV2.
- S(8)-aminomethyldihydrolipoamide [mitochondrion] + THF [mitochondrion] + 3.0899e-07 prot_G0V763 [cytoplasm] + 3.0899e-07 prot_G0V801 [cytoplasm] + 3.0899e-07 prot_G0VEH3 [cytoplasm] + 3.0899e-07 prot_G0VKJ3 [cytoplasm] => 5,10-methylenetetrahydrofolate [mitochondrion] + ammonium [mitochondrion] + dihydrolipoamide [mitochondrion]. glycine-cleavage system (lipoamide) (No1), encoded by GCV3 and GCV1 and NCAS0J00500 and GCV2.
- 5,10-methylenetetrahydrofolate [mitochondrion] + H2O [mitochondrion] + L-glycine [mitochondrion] + 1.7581e-05 prot_G0VA89 [cytoplasm] => L-serine [mitochondrion] + THF [mitochondrion]. glycine hydroxymethyltransferase (reversible) (No1), encoded by SHM1.
- L-serine [mitochondrion] + THF [mitochondrion] + 1.8519e-05 prot_G0VA89 [cytoplasm] => 5,10-methylenetetrahydrofolate [mitochondrion] + H2O [mitochondrion] + L-glycine [mitochondrion]. glycine hydroxymethyltransferase (No1), encoded by SHM1.
- L-glycine [mitochondrion] + NAD [mitochondrion] + THF [mitochondrion] + 3.0899e-07 prot_G0V763 [cytoplasm] + 3.0899e-07 prot_G0V801 [cytoplasm] + 3.0899e-07 prot_G0VEH3 [cytoplasm] + 3.0899e-07 prot_G0VKJ3 [cytoplasm] => 5,10-methylenetetrahydrofolate [mitochondrion] + ammonium [mitochondrion] + CO2 [mitochondrion] + NADH [mitochondrion]. glycine cleavage system (No1), encoded by GCV3 and GCV1 and NCAS0J00500 and GCV2.
- H+ [mitochondrion] + L-glycine [mitochondrion] + lipoylprotein [mitochondrion] + 3.0899e-07 prot_G0V763 [cytoplasm] + 3.0899e-07 prot_G0V801 [cytoplasm] + 3.0899e-07 prot_G0VEH3 [cytoplasm] + 3.0899e-07 prot_G0VKJ3 [cytoplasm] => CO2 [mitochondrion] + S(8)-aminomethyldihydrolipoylprotein [mitochondrion]. glycine-cleavage complex (lipoylprotein) (No1), encoded by GCV3 and GCV1 and NCAS0J00500 and GCV2.
- S(8)-aminomethyldihydrolipoylprotein [mitochondrion] + THF [mitochondrion] + 3.0899e-07 prot_G0V763 [cytoplasm] + 3.0899e-07 prot_G0V801 [cytoplasm] + 3.0899e-07 prot_G0VEH3 [cytoplasm] + 3.0899e-07 prot_G0VKJ3 [cytoplasm] => 5,10-methylenetetrahydrofolate [mitochondrion] + ammonium [mitochondrion] + dihydrolipoylprotein [mitochondrion]. glycine-cleavage complex (lipoylprotein) (No1), encoded by GCV3 and GCV1 and NCAS0J00500 and GCV2.
- dihydrolipoylprotein [mitochondrion] + NAD [mitochondrion] + 3.0899e-07 prot_G0V763 [cytoplasm] + 3.0899e-07 prot_G0V801 [cytoplasm] + 3.0899e-07 prot_G0VEH3 [cytoplasm] + 3.0899e-07 prot_G0VKJ3 [cytoplasm] => H+ [mitochondrion] + lipoylprotein [mitochondrion] + NADH [mitochondrion]. glycine-cleavage complex (lipoylprotein) (No1), encoded by GCV3 and GCV1 and NCAS0J00500 and GCV2.
- 3.0899e-07 prot_G0VKJ3 [cytoplasm] + pmet_r_0505 [mitochondrion] + 3.0899e-07 prot_G0V9W9 [cytoplasm] + 3.0899e-07 prot_G0VBW9 [cytoplasm] => H+ [mitochondrion] + lipoamide [mitochondrion] + NADH [mitochondrion]. glycine-cleavage complex (lipoamide) (No2), encoded by KGD2 and NCAS0J00500 and KGD1.
- ADP [mitochondrion] + phosphate [mitochondrion] + succinyl-CoA [mitochondrion] + 1.382e-06 prot_G0VG31 [cytoplasm] + 1.382e-06 prot_G0VJ61 [cytoplasm] => ATP [mitochondrion] + CoA [mitochondrion] + succinate [mitochondrion]. succinate-CoA ligase (ADP-forming) (No1), encoded by LSC2 and LSC1.
- succinate + ubiquinone-6 => pmet_r_1021 in the mitochondrion. succinate dehydrogenase (ubiquinone-6) (arm), encoded by (SDH4 and YJL045W and SDH3 and SDH2) or (SDH4 and SDH3 and SDH1 and SDH2) or (SHH4 and YJL045W and SDH3 and SDH2).
- pmet_r_1021 [mitochondrion] + 1.6633e-06 prot_G0V686 [cytoplasm] + 1.6633e-06 prot_G0VBS2 [cytoplasm] + 1.6633e-06 prot_G0VDL6 [cytoplasm] => fumarate [mitochondrion] + ubiquinol-6 [mitochondrion]. succinate dehydrogenase (ubiquinone-6) (No1), encoded by SDH4 and SDH3 and SDH2.
- fumarate + H2O => (S)-malate in the mitochondrion. fumarase (EC 4.2.1.2), encoded by FUM1.
- (S)-malate => fumarate + H2O in the mitochondrion. fumarase (reversible) (EC 4.2.1.2), encoded by FUM1.
- fumarate + ubiquinol-6 => pmet_r_1021_REV in the mitochondrion. succinate dehydrogenase (ubiquinone-6) (reversible) (arm), encoded by (SDH4 and YJL045W and SDH3 and SDH2) or (SDH4 and SDH3 and SDH1 and SDH2) or (SHH4 and YJL045W and SDH3 and SDH2).
- 4.6296e-06 prot_G0V686 [cytoplasm] + 4.6296e-06 prot_G0VBS2 [cytoplasm] + 4.6296e-06 prot_G0VDL6 [cytoplasm] + pmet_r_1021_REV [mitochondrion] => succinate [mitochondrion] + ubiquinone-6 [mitochondrion]. succinate dehydrogenase (ubiquinone-6) (reversible) (No1), encoded by SDH4 and SDH3 and SDH2.
- 4.6296e-06 prot_G0V686 [cytoplasm] + 4.6296e-06 prot_G0VBS2 [cytoplasm] + 4.6296e-06 prot_G0VDL6 [cytoplasm] + 4.6296e-06 prot_G0VGU5 [cytoplasm] + pmet_r_1021_REV [mitochondrion] => succinate [mitochondrion] + ubiquinone-6 [mitochondrion]. succinate dehydrogenase (ubiquinone-6) (reversible) (No2), encoded by SDH4 and SDH3 and SDH1 and SDH2.
- 4.6296e-06 prot_G0V686 [cytoplasm] + 4.6296e-06 prot_G0VDL6 [cytoplasm] + pmet_r_1021_REV [mitochondrion] => succinate [mitochondrion] + ubiquinone-6 [mitochondrion]. succinate dehydrogenase (ubiquinone-6) (reversible) (No3), encoded by SDH3 and SDH2.
- (S)-malate [mitochondrion] + NAD [mitochondrion] + 1.5432e-05 prot_G0VJG3 [cytoplasm] => H+ [mitochondrion] + NADH [mitochondrion] + oxaloacetate [mitochondrion]. malate dehydrogenase (No1), encoded by MDH1.
- H2O + oxaloacetate + propionyl-CoA => 2-methylcitrate + CoA + H+ in the mitochondrion. 2-methylcitrate synthase (EC 2.3.3.1), encoded by CIT3.
- L-glutamate [mitochondrion] + oxaloacetate [mitochondrion] + 4.8393e-07 prot_G0V6N5 [cytoplasm] => 2-oxoglutarate [mitochondrion] + L-aspartate [mitochondrion]. aspartate transaminase (No1), encoded by AAT1.
- 2-oxoglutarate [mitochondrion] + L-valine [mitochondrion] + 2.2474e-07 prot_G0VL14 [cytoplasm] => 3-methyl-2-oxobutanoate [mitochondrion] + L-glutamate [mitochondrion]. valine transaminase, mitochondiral (No1), encoded by BAT1.
- 3-methyl-2-oxobutanoate [mitochondrion] + L-glutamate [mitochondrion] + 2.584e-07 prot_G0VL14 [cytoplasm] => 2-oxoglutarate [mitochondrion] + L-valine [mitochondrion]. valine transaminase, mitochondiral (reversible) (No1), encoded by BAT1.
- acetyl-CoA + L-glutamate => pmet_r_0761 in the mitochondrion. N-acteylglutamate synthase (arm), encoded by ARG2 or ARG7.
- pmet_r_0761 [mitochondrion] + 1.1273e-06 prot_G0V7P0 [cytoplasm] => CoA [mitochondrion] + H+ [mitochondrion] + N-acetyl-L-glutamate [mitochondrion]. N-acteylglutamate synthase (No1), encoded by ARG2.
- ATP + N-acetyl-L-glutamate => ADP + N-acetyl-L-gamma-glutamyl phosphate in the mitochondrion. acetylglutamate kinase (EC 1.2.1.38, 2.7.2.8), encoded by ARG5,6.
- H+ + N-acetyl-L-gamma-glutamyl phosphate + NADPH => 2-acetamido-5-oxopentanoate + NADP(+) + phosphate in the mitochondrion. N-acetyl-g-glutamyl-phosphate reductase (EC 1.2.1.38, 2.7.2.8), encoded by ARG5,6.
- acetaldehyde + H2O + NADP(+) => acetate + 2 H+ + NADPH in the mitochondrion. aldehyde dehydrogenase (acetylaldehyde, NADP) (EC 1.2.1.5), encoded by ALD5 or ALD4.
- H2O + indol-3-ylacetaldehyde + NADP(+) => 2 H+ + indole-3-acetate + NADPH in the mitochondrion. aldehyde dehydrogenase (indole-3-acetaldehyde, NADP) (EC 1.2.1.5), encoded by ALD5 or ALD4.
- isocitrate [mitochondrion] + NADP(+) [mitochondrion] + 4.7646e-06 prot_G0V5S1 [cytoplasm] => 2-oxoglutarate [mitochondrion] + CO2 [mitochondrion] + NADPH [mitochondrion]. isocitrate dehydrogenase (No1), encoded by IDP1.
- CoA + H+ + N-acetyl-L-glutamate => pmet_r_0761_REV in the mitochondrion. N-acteylglutamate synthase (reversible) (arm), encoded by ARG2 or ARG7.
- 1.1273e-06 prot_G0V7P0 [cytoplasm] + pmet_r_0761_REV [mitochondrion] => acetyl-CoA [mitochondrion] + L-glutamate [mitochondrion]. N-acteylglutamate synthase (reversible) (No1), encoded by ARG2.
- acetoacetyl-CoA [mitochondrion] + acetyl-CoA [mitochondrion] + H2O [mitochondrion] + 8.33334e-06 prot_G0VBZ8 [cytoplasm] => 3-hydroxy-3-methylglutaryl-CoA [mitochondrion] + CoA [mitochondrion] + H+ [mitochondrion]. hydroxymethylglutaryl CoA synthase (No1), encoded by ERG13.
- L-glutamate [mitochondrion] + N(2)-acetyl-L-ornithine [mitochondrion] + 1.1273e-06 prot_G0V7C5 [cytoplasm] => N-acetyl-L-glutamate [mitochondrion] + ornithine [mitochondrion]. ornithine transacetylase (No1), encoded by ARG7.
- 1.1273e-06 prot_G0V7C5 [cytoplasm] + pmet_r_0761_REV [mitochondrion] => acetyl-CoA [mitochondrion] + L-glutamate [mitochondrion]. N-acteylglutamate synthase (reversible) (No2), encoded by ARG7.
- pmet_r_0761 [mitochondrion] + 1.1273e-06 prot_G0V7C5 [cytoplasm] => CoA [mitochondrion] + H+ [mitochondrion] + N-acetyl-L-glutamate [mitochondrion]. N-acteylglutamate synthase (No2), encoded by ARG7.
- H+ [mitochondrion] + NADH [mitochondrion] + oxaloacetate [mitochondrion] + 6.101e-08 prot_G0VJG3 [cytoplasm] => (S)-malate [mitochondrion] + NAD [mitochondrion]. malate dehydrogenase (reversible) (No1), encoded by MDH1.
- pmet_r_1021 [mitochondrion] + 1.6633e-06 prot_G0V686 [cytoplasm] + 1.6633e-06 prot_G0VBS2 [cytoplasm] + 1.6633e-06 prot_G0VDL6 [cytoplasm] + 1.6633e-06 prot_G0VGU5 [cytoplasm] => fumarate [mitochondrion] + ubiquinol-6 [mitochondrion]. succinate dehydrogenase (ubiquinone-6) (No2), encoded by SDH4 and SDH3 and SDH1 and SDH2.
- pmet_r_1021 [mitochondrion] + 1.6633e-06 prot_G0V686 [cytoplasm] + 1.6633e-06 prot_G0VDL6 [cytoplasm] => fumarate [mitochondrion] + ubiquinol-6 [mitochondrion]. succinate dehydrogenase (ubiquinone-6) (No3), encoded by SDH3 and SDH2.
- isocitrate => cis-aconitate + H2O in the mitochondrion. cis-aconitate(3-) to isocitrate (reversible) (EC 4.2.1.3), encoded by ACO1.
- cis-aconitate + H2O => citrate in the mitochondrion. citrate to cis-aconitate(3-) (reversible) (EC 4.2.1.3), encoded by ACO1.
- H2O + indol-3-ylacetaldehyde + NAD => 2 H+ + indole-3-acetate + NADH in the mitochondrion. aldehyde dehydrogenase (indole-3-acetaldehyde, NAD) (EC 1.2.1.5), encoded by ALD4.
- 3-methylbutanal + H+ + NADH => isoamylol + NAD in the mitochondrion. aldehyde dehydrogenase (isoamyl alcohol, NAD) (EC 1.1.1.1), encoded by ADH3.
- H+ + isobutyraldehyde + NADH => isobutanol + NAD in the mitochondrion. aldehyde dehydrogenase (isobutyl alcohol, NAD) (EC 1.1.1.1), encoded by ADH3.
- H+ + indol-3-ylacetaldehyde + NADH => NAD + tryptophol in the mitochondrion. aldehyde dehydrogenase (tryptophol, NAD) (EC 1.1.1.1), encoded by ADH3.
- 4-aminobutanal + H2O + NAD => gamma-aminobutyrate + 2 H+ + NADH in the mitochondrion. Aminobutyraldehyde dehydrogenase (EC 1.2.1.5), encoded by ALD4.
- ergosta-5,7,22,24(28)-tetraen-3beta-ol + H+ + NADPH => ergosterol + NADP(+) in the endoplasmic reticulum. C-s24 sterol reductase (EC 1.3.1.71), encoded by ERG4.
- 2 hydrogen peroxide => 2 H2O + oxygen in the cytoplasm. catalase (EC 1.11.1.6), encoded by CTT1.
- hydrogen sulfide + O-acetyl-L-serine => acetate + H+ + L-cysteine in the cytoplasm. cysteine synthase (EC 2.5.1.47, 2.5.1.49), encoded by MET17.
- isocitrate + NADP(+) => 2-oxoglutarate + CO2 + NADPH in the peroxisome. isocitrate dehydrogenase (NADP+), peroxisomal (EC 1.1.1.42), encoded by IDP3.
- 2-oxoglutarate [peroxisome] + L-aspartate [peroxisome] + 8.6266e-07 prot_G0V683 [cytoplasm] => L-glutamate [peroxisome] + oxaloacetate [peroxisome]. aspartate transaminase (No1), encoded by AAT2.
- 3-(4-hydroxyphenyl)pyruvate [peroxisome] + L-glutamate [peroxisome] + 1.9841e-05 prot_G0V683 [cytoplasm] => 2-oxoglutarate [peroxisome] + L-tyrosine [peroxisome]. tyrosine transaminase (No1), encoded by AAT2.
- 2-oxoglutarate [peroxisome] + erythro-4-hydroxy-L-glutamic acid [peroxisome] + 8.6266e-07 prot_G0V683 [cytoplasm] => 4-hydroxy-2-oxoglutarate [peroxisome] + L-glutamate [peroxisome]. L-erythro-4-hydroxyglutamate:2-oxoglutarate aminotransferase (No1), encoded by AAT2.
- L-glutamate [peroxisome] + oxaloacetate [peroxisome] + 4.8393e-07 prot_G0V683 [cytoplasm] => 2-oxoglutarate [peroxisome] + L-aspartate [peroxisome]. aspartate transaminase (reversible) (No1), encoded by AAT2.
- H+ [peroxisome] + NADH [peroxisome] + oxaloacetate [peroxisome] + 6.101e-08 prot_G0V668 [cytoplasm] => (S)-malate [peroxisome] + NAD [peroxisome]. malate dehydrogenase, peroxisomal (reversible) (No1), encoded by MDH3.
- (S)-malate [peroxisome] + NAD [peroxisome] + 1.5432e-05 prot_G0V668 [cytoplasm] => H+ [peroxisome] + NADH [peroxisome] + oxaloacetate [peroxisome]. malate dehydrogenase, peroxisomal (No1), encoded by MDH3.
- L-allothreonine => acetaldehyde + L-glycine in the cytoplasm. L-allo-threonine aldolase (EC 4.1.2.48), encoded by GLY1.
- L-threonine => 2-oxobutanoate + ammonium in the cytoplasm. L-threonine deaminase (EC 4.3.1.17, 4.3.1.19), encoded by NCAS0A15330.
- N-(5-phospho-beta-D-ribosyl)anthranilate => 1-(2-carboxyphenylamino)-1-deoxy-D-ribulose 5-phosphate in the cytoplasm. phosphoribosylanthranilate isomerase (EC 5.3.1.24), encoded by TRP1.
- 1-(2-carboxyphenylamino)-1-deoxy-D-ribulose 5-phosphate + H+ => 1-C-(indol-3-yl)glycerol 3-phosphate + CO2 + H2O in the cytoplasm. indole-3-glycerol-phosphate synthase (EC 4.1.1.48, 4.1.3.27), encoded by TRP3.
- H+ + NADH + oxygen + squalene => (S)-2,3-epoxysqualene + H2O + NAD in the endoplasmic reticulum. squalene epoxidase (NAD) (EC 1.14.14.17), encoded by ERG1.
- H+ + NADPH + oxygen + squalene => (S)-2,3-epoxysqualene + H2O + NADP(+) in the endoplasmic reticulum. squalene epoxidase (NADP) (EC 1.14.14.17), encoded by ERG1.
- L-threonine => acetaldehyde + L-glycine in the cytoplasm. threonine aldolase (EC 4.1.2.48), encoded by GLY1.
- H+ + NADPH + acetoacetyl-ACP => NADP(+) + 3-hydroxybutanoyl-ACP in the mitochondrion. 3-oxoacyl-ACP reductase (3-hydroxybutanoyl-ACP) (EC 1.1.1.100), encoded by OAR1.
- H+ + NADPH + 3-oxo-hexanoyl-ACP => NADP(+) + 3-hydroxyhexanoyl-ACP in the mitochondrion. 3-oxoacyl-ACP reductase (3-hydroxyhexanoyl-ACP) (EC 1.1.1.100), encoded by OAR1.
- H+ + NADPH + 3-oxo-octanoyl-ACP => NADP(+) + 3-hydroxyoctanoyl-ACP in the mitochondrion. 3-oxoacyl-ACP reductase (3-hydroxyoctanoyl-ACP) (EC 1.1.1.100), encoded by OAR1.
- CoA + acetoacetyl-CoA => 2 acetyl-CoA in the peroxisome. acetyl-CoA C-acyltransferase (acetyl-CoA) (EC 2.3.1.16), encoded by POT1.
- CoA + 3-oxohexanoyl-CoA => acetyl-CoA + butanoyl-CoA in the peroxisome. acetyl-CoA C-acyltransferase (butanoyl-CoA) (EC 2.3.1.16), encoded by POT1.
- CoA + 3-oxooctanoyl-CoA => acetyl-CoA + hexanoyl-CoA in the peroxisome. acetyl-CoA C-acyltransferase (hexanoyl-CoA) (EC 2.3.1.16), encoded by POT1.
- CoA + 3-oxoicosanoyl-CoA => acetyl-CoA + stearoyl-CoA in the peroxisome. acetyl-CoA C-acyltransferase (stearoyl-CoA) (EC 2.3.1.16), encoded by POT1.
- CoA + 3-oxodocosanoyl-CoA => acetyl-CoA + icosanoyl-CoA in the peroxisome. acetyl-CoA C-acyltransferase (icosanoyl-CoA) (EC 2.3.1.16), encoded by POT1.
- CoA + 3-oxotetracosanoyl-CoA => acetyl-CoA + docosanoyl-CoA in the peroxisome. acetyl-CoA C-acyltransferase (docosanoyl-CoA) (EC 2.3.1.16), encoded by POT1.
- CoA + 3-oxo-cis-hexadec-9-enoyl-CoA => acetyl-CoA + cis-tetradec-7-enoyl-CoA in the peroxisome. acetyl-CoA C-acyltransferase (cis-tetradec-7-enoyl-CoA) (EC 2.3.1.16), encoded by POT1.
- CoA + 3-oxo-cis-tetradec-7-enoyl-CoA => acetyl-CoA + cis-dodec-5-enoyl-CoA in the peroxisome. acetyl-CoA C-acyltransferase (cis-dodec-5-enoyl-CoA) (EC 2.3.1.16), encoded by POT1.
- CoA + 3-oxo-cis-dodec-5-enoyl-CoA => acetyl-CoA + cis-dec-3-enoyl-CoA in the peroxisome. acetyl-CoA C-acyltransferase (cis-dec-3-enoyl-CoA) (EC 2.3.1.16), encoded by POT1.
- CoA + 3-oxo-cis-octadec-9-enoyl-CoA => acetyl-CoA + cis-hexadec-7-enoyl-CoA in the peroxisome. acetyl-CoA C-acyltransferase (cis-hexadec-7-enoyl-CoA) (EC 2.3.1.16), encoded by POT1.
- CoA + 3-oxo-cis-hexadec-7-enoyl-CoA => acetyl-CoA + cis-tetradec-5-enoyl-CoA in the peroxisome. acetyl-CoA C-acyltransferase (cis-tetradec-5-enoyl-CoA) (EC 2.3.1.16), encoded by POT1.
- CoA + 3-oxo-cis-tetradec-5-enoyl-CoA => acetyl-CoA + cis-dodec-3-enoyl-CoA in the peroxisome. acetyl-CoA C-acyltransferase (cis-dodec-3-enoyl-CoA) (EC 2.3.1.16), encoded by POT1.
- D-erythrose 4-phosphate + H2O + phosphoenolpyruvate => pmet_r_0020 in the mitochondrion. 2-deoxy-D-arabino-heptulosonate 7-phosphate synthetase (arm), encoded by ARO3 or ARO4.
- pmet_r_0020 [mitochondrion] + 2.3742e-05 prot_G0V816 [cytoplasm] => 7-phospho-2-dehydro-3-deoxy-D-arabino-heptonic acid [mitochondrion] + phosphate [mitochondrion]. 2-deoxy-D-arabino-heptulosonate 7-phosphate synthetase (No1), encoded by ARO3.
- pmet_r_0020 [mitochondrion] + 2.3742e-05 prot_G0VIU8 [cytoplasm] => 7-phospho-2-dehydro-3-deoxy-D-arabino-heptonic acid [mitochondrion] + phosphate [mitochondrion]. 2-deoxy-D-arabino-heptulosonate 7-phosphate synthetase (No2), encoded by ARO4.
- (2S)-2-isopropyl-3-oxosuccinate [mitochondrion] + H+ [mitochondrion] + 2.2474e-07 prot_G0VL14 [cytoplasm] => 4-methyl-2-oxopentanoate [mitochondrion] + CO2 [mitochondrion]. 2-oxo-4-methyl-3-carboxypentanoate decarboxylation (No1), encoded by BAT1.
- H+ + 2 pyruvate => pmet_r_0097 in the mitochondrion. acetolactate synthase (arm), encoded by (ILV6 and NCAS0F01500) or NCAS0F01500.
- 3.4507e-05 prot_G0VDA9 [cytoplasm] + 3.4507e-05 prot_G0VGL3 [cytoplasm] + pmet_r_0097 [mitochondrion] => 2-acetyllactic acid [mitochondrion] + CO2 [mitochondrion]. acetolactate synthase (No1), encoded by ILV6 and NCAS0F01500.
- 2-acetyllactic acid [mitochondrion] + H+ [mitochondrion] + NADPH [mitochondrion] + 0.00039683 prot_G0VKQ6 [cytoplasm] => (R)-2,3-dihydroxy-3-methylbutanoate [mitochondrion] + NADP(+) [mitochondrion]. acetohydroxy acid isomeroreductase (No1), encoded by ILV5.
- (R)-2,3-dihydroxy-3-methylbutanoate => 3-methyl-2-oxobutanoate + H2O in the mitochondrion. dihydroxy-acid dehydratase (2,3-dihydroxy-3-methylbutanoate) (EC 4.2.1.9), encoded by ILV3.
- 3.4507e-05 prot_G0VGL3 [cytoplasm] + pmet_r_0097 [mitochondrion] => 2-acetyllactic acid [mitochondrion] + CO2 [mitochondrion]. acetolactate synthase (No2), encoded by NCAS0F01500.
- AMP + ATP => pmet_r_0148 in the cytoplasm. adenylate kinase (arm), encoded by FAP7 or ADK1.
- pmet_r_0148 + 5.5556e-06 prot_G0V922 => 2 ADP in the cytoplasm. adenylate kinase (No1), encoded by FAP7.
- pmet_r_0148 + 5.5556e-06 prot_G0VBN2 => 2 ADP in the cytoplasm. adenylate kinase (No2), encoded by ADK1.
- H+ + NADH + phenylacetaldehyde + 8.0515e-06 prot_G0V924 => 2-phenylethanol + NAD in the cytoplasm. aldehyde dehydrogenase (2-phenylethanol, NAD) (No1), encoded by SFA1.
- 2 hydrogen peroxide [peroxisome] + 2.2222e-09 prot_G0VBK4 [cytoplasm] => 2 H2O [peroxisome] + oxygen [peroxisome]. catalase (No1), encoded by CTA1.
- formaldehyde + glutathione + NAD + 3.1458e-06 prot_G0V924 => H+ + NADH + S-formylglutathione in the cytoplasm. formaldehyde dehydrogenase (No1), encoded by SFA1.
- ATP + D-fructose + 4.9781e-06 prot_G0VF23 => ADP + D-fructose 6-phosphate + H+ in the cytoplasm. hexokinase (D-fructose:ATP) (No1), no gene assigned.
- ATP + D-glucose + 4.9781e-06 prot_G0VF23 => ADP + D-glucose 6-phosphate + H+ in the cytoplasm. hexokinase (D-glucose:ATP) (No1), no gene assigned.
- ATP + D-mannose + 4.9781e-06 prot_G0VF23 => ADP + D-mannose 6-phosphate + H+ in the cytoplasm. hexokinase (D-mannose:ATP) (No1), no gene assigned.
- 1-pyrroline-3-hydroxy-5-carboxylic acid + 2 H+ + NADPH + 4.0026e-07 prot_G0V9A6 => L-proline + NADP(+) in the cytoplasm. L-hydroxyproline reductase (NADP) (No1), encoded by PRO3.
- L-threonine [mitochondrion] + 9.6787e-07 prot_G0V931 [cytoplasm] => 2-oxobutanoate [mitochondrion] + ammonium [mitochondrion]. L-threonine deaminase (No1), encoded by ILV1.
- 2-oxobutanoate + H+ + pyruvate => pmet_r_0016 in the mitochondrion. 2-aceto-2-hydroxybutanoate synthase (arm), encoded by (ILV6 and NCAS0F01500) or NCAS0F01500.
- pmet_r_0016 [mitochondrion] + 1.7253e-05 prot_G0VDA9 [cytoplasm] + 1.7253e-05 prot_G0VGL3 [cytoplasm] => (S)-2-acetyl-2-hydroxybutanoate [mitochondrion] + CO2 [mitochondrion]. 2-aceto-2-hydroxybutanoate synthase (No1), encoded by ILV6 and NCAS0F01500.
- (S)-2-acetyl-2-hydroxybutanoate [mitochondrion] + H+ [mitochondrion] + NADPH [mitochondrion] + 0.00039683 prot_G0VKQ6 [cytoplasm] => (2R,3R)-2,3-dihydroxy-3-methylpentanoate [mitochondrion] + NADP(+) [mitochondrion]. ketol-acid reductoisomerase (2-aceto-2-hydroxybutanoate) (No1), encoded by ILV5.
- (2R,3R)-2,3-dihydroxy-3-methylpentanoate => (S)-3-methyl-2-oxopentanoate + H2O in the mitochondrion. dihydroxy-acid dehydratase (2,3-dihydroxy-3-methylpentanoate) (EC 4.2.1.9), encoded by ILV3.
- pmet_r_0016 [mitochondrion] + 1.7253e-05 prot_G0VGL3 [cytoplasm] => (S)-2-acetyl-2-hydroxybutanoate [mitochondrion] + CO2 [mitochondrion]. 2-aceto-2-hydroxybutanoate synthase (No2), encoded by NCAS0F01500.
- (S)-2,3-epoxysqualene + 7.6947e-07 prot_G0VIZ6 => lanosterol in the cytoplasm. lanosterol synthase (No1), encoded by ERG7.
- 2 H+ + lanosterol + 3 NADPH + 3 oxygen + 8.1699e-05 prot_G0VGV9 + 8.1699e-05 prot_G0VHU9 => 4,4-dimethyl-5alpha-cholesta-8,14,24-trien-3beta-ol + formate + 4 H2O + 3 NADP(+) in the cytoplasm. cytochrome P450 lanosterol 14-alpha-demethylase (NADP) (No1), encoded by ERG11 and NCAS0F02460.
- 4,4-dimethyl-5alpha-cholesta-8,14,24-trien-3beta-ol + H+ + NADPH => 14-demethyllanosterol + NADP(+) in the cytoplasm. C-14 sterol reductase (EC 1.3.1.70), encoded by ERG24.
- 14-demethyllanosterol + 3 H+ + 3 NADPH + 3 oxygen => 4beta-methylzymosterol-4alpha-carboxylic acid + 4 H2O + 3 NADP(+) in the cytoplasm. C-4 sterol methyl oxidase (4,4-dimethylzymosterol) (EC 1.14.13.72), encoded by NCAS0A02420.
- 4beta-methylzymosterol-4alpha-carboxylic acid + NAD => 3-dehydro-4-methylzymosterol + CO2 + H+ + NADH in the cytoplasm. C-3 sterol dehydrogenase (4-methylzymosterol) (EC 1.1.1.170), encoded by ERG26.
- 3-dehydro-4-methylzymosterol + H+ + NADPH => 4alpha-methylzymosterol + NADP(+) in the cytoplasm. C-3 sterol keto reductase (4-methylzymosterol) (EC 1.1.1.270), encoded by ERG27.
- 4alpha-methylzymosterol + H+ + NADPH + oxygen => H2O + NADP(+) + zymosterol intermediate 1a in the cytoplasm. C-4 methyl sterol oxidase (EC 1.14.13.72), encoded by NCAS0A02420.
- H+ + NADPH + oxygen + zymosterol intermediate 1a => 2 H2O + NADP(+) + zymosterol intermediate 1b in the cytoplasm. C-4 methyl sterol oxidase (EC 1.14.13.72), encoded by NCAS0A02420.
- H+ + NADPH + oxygen + zymosterol intermediate 1b => H2O + NADP(+) + zymosterol intermediate 1c in the cytoplasm. C-4 methyl sterol oxidase (EC 1.14.13.72), encoded by NCAS0A02420.
- ATP + dADP + 1.3323e-07 prot_G0VJE4 => ADP + dATP in the cytoplasm. nucleoside diphosphate kinase (No1), encoded by YNK1.
- ATP + dCDP + 1.3323e-07 prot_G0VJE4 => ADP + dCTP in the cytoplasm. nucleoside diphosphate kinase (No1), encoded by YNK1.
- ATP + dGDP + 1.3323e-07 prot_G0VJE4 => ADP + dGTP in the cytoplasm. nucleoside diphosphate kinase (No1), encoded by YNK1.
- ATP + dTDP + 2.0886e-05 prot_G0VJE4 => ADP + dTTP in the cytoplasm. nucleoside diphosphate kinase (No1), encoded by YNK1.
- ATP + GDP + 1.3323e-07 prot_G0VJE4 => ADP + GTP in the cytoplasm. nucleoside diphosphate kinase (No1), encoded by YNK1.
- ATP + IDP + 1.3323e-07 prot_G0VJE4 => ADP + ITP in the cytoplasm. nucleoside diphosphate kinase (No1), encoded by YNK1.
- ATP + UDP + 1.3323e-07 prot_G0VJE4 => ADP + UTP in the cytoplasm. nucleoside-diphosphate kinase (ATP:UDP) (No1), encoded by YNK1.
- FAD [mitochondrion] + L-proline [mitochondrion] + 0.00015319 prot_G0VCU5 [cytoplasm] => 1-pyrroline-5-carboxylate [mitochondrion] + FADH2 [mitochondrion]. proline oxidase (NAD) (No1), encoded by PUT1.
- 1-pyrroline-5-carboxylate + 2 H+ + NADPH + 4.0026e-07 prot_G0V9A6 => L-proline + NADP(+) in the cytoplasm. pyrroline-5-carboxylate reductase (No1), encoded by PRO3.
- CoA [mitochondrion] + NAD [mitochondrion] + pyruvate [mitochondrion] + 3.9739e-06 prot_G0VKJ3 [cytoplasm] + 3.9739e-06 prot_G0V725 [cytoplasm] + 3.9739e-06 prot_G0V9G1 [cytoplasm] + 3.9739e-06 prot_G0VIE2 [cytoplasm] + 3.9739e-06 prot_G0VIX5 [cytoplasm] => acetyl-CoA [mitochondrion] + CO2 [mitochondrion] + NADH [mitochondrion]. pyruvate dehydrogenase (No1), encoded by PDB1 and PDA1 and NCAS0J00500 and PDX1 and LAT1.
- ATP + H+ + sulphate + 0.00018643 prot_G0VDX4 => 5'-adenylyl sulfate + diphosphate in the cytoplasm. sulfate adenylyltransferase (No1), encoded by MET3.
- 5,10-methenyl-THF [mitochondrion] + H2O [mitochondrion] + 3.0899e-07 prot_G0V763 [cytoplasm] + 3.0899e-07 prot_G0V801 [cytoplasm] + 3.0899e-07 prot_G0VEH3 [cytoplasm] + 3.0899e-07 prot_G0VKJ3 [cytoplasm] => 5-formyltetrahydrofolic acid [mitochondrion] + H+ [mitochondrion]. tetrahydrofolate aminomethyltransferase (No1), encoded by GCV3 and GCV1 and NCAS0J00500 and GCV2.
- 4-hydroxybenzoate + nonaprenyl diphosphate => diphosphate + 2 H+ + nonaprenyl 4-hydroxybenzoate in the cytoplasm. CAAX farnesyltransferase (EC 2.5.1.58), encoded by RAM1 and RAM2.
- diphosphate + 2 H+ + nonaprenyl 4-hydroxybenzoate => 4-hydroxybenzoate + nonaprenyl diphosphate in the cytoplasm. CAAX farnesyltransferase (reversible) (EC 2.5.1.58), encoded by RAM1 and RAM2.
- ATP [mitochondrion] + CoA [mitochondrion] + itaconate [mitochondrion] + 4.7241e-06 prot_G0VG31 [cytoplasm] + 4.7241e-06 prot_G0VJ61 [cytoplasm] => ADP [mitochondrion] + itaconyl-CoA [mitochondrion] + phosphate [mitochondrion]. itaconate-CoA ligase (ADP-forming) (No1), encoded by LSC2 and LSC1.
- ADP [mitochondrion] + itaconyl-CoA [mitochondrion] + phosphate [mitochondrion] + 1.2626e-05 prot_G0VG31 [cytoplasm] + 1.2626e-05 prot_G0VJ61 [cytoplasm] => ATP [mitochondrion] + CoA [mitochondrion] + itaconate [mitochondrion]. itaconate-CoA ligase (ADP-forming) (reversible) (No1), encoded by LSC2 and LSC1.
- ATP + dIDP + 1.3323e-07 prot_G0VJE4 => ADP + dITP in the cytoplasm. nucleoside diphosphate kinase (No1), encoded by YNK1.
- ADP + dITP + 2.0886e-05 prot_G0VJE4 => ATP + dIDP in the cytoplasm. nucleoside diphosphate kinase (reversible) (No1), encoded by YNK1.
- ATP + dUDP + 1.3323e-07 prot_G0VJE4 => ADP + dUTP in the cytoplasm. nucleoside diphosphate kinase (No1), encoded by YNK1.
- ADP + dUTP + 2.0886e-05 prot_G0VJE4 => ATP + dUDP in the cytoplasm. nucleoside diphosphate kinase (reversible) (No1), encoded by YNK1.